L-homocysteine biosynthesis in Catharus fuscescens

Class: Amino-acid biosynthesis. Proteins placed by automatic annotation (unreviewed entries).

Sub-pathway: L-homocysteine from S-adenosyl-L-homocysteine
Step 1 of 1: adenosylhomocysteinase (EC 3.13.2.1). Genes: Ahcyl1 (CATFUS_R02715, A0A7L2CT18), Ahcyb (CATFUS_R04052, A0A7L2CUB4)
  S-adenosyl-L-homocysteine + H2O = L-homocysteine + adenosine [RHEA:21708]
